Propanoate metabolism - Rothia amarae
KEGG pathway rama00640
Organism: Rothia amarae (Prokaryotes > Bacteria > Actinomycetota > Rothia)
Projected from a reference pathway through KEGG orthologs, so not all of it need apply to this organism.
Only part of this genome's gene assignments is listed here.
Class: Metabolism > Carbohydrate metabolism

[Reactions]
- (Z)-But-2-ene-1,2,3-tricarboxylate <=> (2S,3R)-3-Hydroxybutane-1,2,3-tricarboxylate. (2S,3R)-3-Hydroxybutane-1,2,3-tricarboxylate <=> (Z)-But-2-ene-1,2,3-tricarboxylate + H2O (R04425, EC 4.2.1.99). Catalysed by aconitate hydratase A / 2-methylisocitrate dehydratase: acnA (IDM48_06900).
- Propanoyl-CoA <=> Propionyladenylate. Propionyladenylate + CoA <=> AMP + Propanoyl-CoA (R00926, EC 6.2.1.1). Catalysed by acetyl-CoA synthetase: acs (IDM48_02475).
- Propionyladenylate <=> Propanoate. ATP + Propanoate <=> Diphosphate + Propionyladenylate (R01354, EC 6.2.1.1). Catalysed by acetyl-CoA synthetase: acs.
- Propanoyl phosphate <=> Propanoyl-CoA. Propanoyl-CoA + Orthophosphate <=> Propanoyl phosphate + CoA (R00921, EC 2.3.1.8). Catalysed by phosphate acetyltransferase: pta (IDM48_00955).
- 2-Oxobutanoate <=> Propanoyl-CoA. 2-Oxobutanoate + CoA <=> Propanoyl-CoA + Formate (R06987, EC 2.3.1.54). Catalysed by formate C-acetyltransferase: IDM48_08115.
- Thiamin diphosphate + 2-Oxobutanoate => 2-(alpha-Hydroxypropyl)thiamine diphosphate. 2-Oxobutanoate + Thiamin diphosphate <=> 2-(alpha-Hydroxypropyl)thiamine diphosphate + CO2 (R10996, EC 1.2.4.4). Catalysed by 2-oxoisovalerate dehydrogenase E1 component subunit beta: IDM48_01915.
- 2-(alpha-Hydroxypropyl)thiamine diphosphate + Enzyme N6-(lipoyl)lysine <=> Enzyme N6-(S-propyldihydrolipoyl)lysine + Thiamin diphosphate (R10997, EC 1.2.4.4). Catalysed by 2-oxoisovalerate dehydrogenase E1 component subunit beta: IDM48_01915.
- Enzyme N6-(S-propyldihydrolipoyl)lysine => Enzyme N6-(dihydrolipoyl)lysine + Propanoyl-CoA. Propanoyl-CoA + Enzyme N6-(dihydrolipoyl)lysine <=> CoA + Enzyme N6-(S-propyldihydrolipoyl)lysine (R10998, EC 2.3.1.168). Catalysed by 2-oxoisovalerate dehydrogenase E2 component (dihydrolipoyl transacylase): IDM48_01920.
- Enzyme N6-(dihydrolipoyl)lysine => Enzyme N6-(lipoyl)lysine. Enzyme N6-(dihydrolipoyl)lysine + NAD+ <=> Enzyme N6-(lipoyl)lysine + NADH + H+ (R07618, EC 1.8.1.4). Catalysed by dihydrolipoyl dehydrogenase: lpdA (IDM48_07040).
- Propanoate <=> Propanoyl phosphate. ATP + Propanoate <=> ADP + Propanoyl phosphate (R01353, EC 2.7.2.1). Catalysed by acetate kinase: IDM48_00950.
- beta-Alanine <=> 3-Oxopropanoate. beta-Alanine + 2-Oxoglutarate <=> 3-Oxopropanoate + L-Glutamate (R00908, EC 2.6.1.19). Catalysed by 4-aminobutyrate aminotransferase / (S)-3-amino-2-methylpropionate transaminase / 5-aminovalerate transaminase: gabT (IDM48_00700).
- Succinate <=> Succinyl-CoA. ATP + Succinate + CoA <=> ADP + Orthophosphate + Succinyl-CoA (R00405, EC 6.2.1.5). Catalysed by succinyl-CoA synthetase alpha subunit: sucD (IDM48_02195); succinyl-CoA synthetase beta subunit: sucC (IDM48_02190).
- 2-Hydroxybutanoic acid <=> 2-Oxobutanoate. 2-Hydroxybutanoic acid + NAD+ <=> 2-Oxobutanoate + NADH + H+ (R01000, EC 1.1.1.27). Catalysed by L-lactate dehydrogenase: IDM48_06315.
